Membrane Metabolism in Caldalkalibacillus thermarum TA2 A1
Subsystem of EMBL GEMs Caldalkalibacillus thermarum TA2 A1, a genome-scale metabolic model of Caldalkalibacillus thermarum TA2 A1. It holds 9 reactions and 1 gene.
The model file names no subsystems; reactions are grouped by the subsystem or pathway that their identifiers have in BiGG, VMH, KEGG or MetaCyc, so a group may be only a fragment of its pathway.

reaction | equation | compartment | EC | gene rule | PMID
FASm220 | 3 H+ + (S)-Methylmalonyl-CoA + 2 Nicotinamide adenine dinucleotide phosphate - reduced + Arachidic acid → CO2 + Coenzyme A + H2O + 2 Nicotinamide adenine dinucleotide phosphate + Methyl behenic acid | cytosol | - | WP_007505084.1 | -
FASm240 | 3 H+ + (S)-Methylmalonyl-CoA + 2 Nicotinamide adenine dinucleotide phosphate - reduced + Methyl behenic acid → CO2 + Coenzyme A + H2O + 2 Nicotinamide adenine dinucleotide phosphate + Dimethyl lignoceric acid | cytosol | - | WP_007505084.1 | -
FASm260 | 3 H+ + (S)-Methylmalonyl-CoA + 2 Nicotinamide adenine dinucleotide phosphate - reduced + Dimethyl lignoceric acid → CO2 + Coenzyme A + H2O + 2 Nicotinamide adenine dinucleotide phosphate + Tri-methyl hexacosanoate | cytosol | - | WP_007505084.1 | -
FASm280 | 3 H+ + (S)-Methylmalonyl-CoA + 2 Nicotinamide adenine dinucleotide phosphate - reduced + Tri-methyl hexacosanoate → CO2 + Coenzyme A + H2O + 2 Nicotinamide adenine dinucleotide phosphate + Tetra-methyl octacosanoate | cytosol | - | WP_007505084.1 | -
PDIMAS | 2 H+ + 2 Tetra-methyl octacosanoate + Phthiocerol A → 2 H2O + Phthiocerol dimycocerosate A (Mtb) | cytosol | - | - | -
PREPTHS | 14 H+ + 2 Malonyl-CoA + 2 (S)-Methylmalonyl-CoA + 10 Nicotinamide adenine dinucleotide phosphate - reduced + Eicosanoyl-ACP (n-C20:0) → 2 CO2 + 4 Coenzyme A + 5 H2O + 10 Nicotinamide adenine dinucleotide phosphate + Phthiocerol precursor bound ACP | cytosol | - | - | -
PREPHACPH | H2O + Phthiocerol precursor bound ACP → Acyl carrier protein + H+ + Phthiocerol precursor | cytosol | - | - | -
PHTHDLS | H+ + Phthiocerol precursor → CO2 + Phthiodolone | cytosol | - | - | -
PHTHS | S-Adenosyl-L-methionine + Nicotinamide adenine dinucleotide phosphate - reduced + Phthiodolone → S-Adenosyl-L-homocysteine + Nicotinamide adenine dinucleotide phosphate + Phthiocerol A | cytosol | - | - | -